23S rRNA modification in Sphingobacterium lactis DSM 22361

Genome GCF_011046555.1 (Bacteroidota); 6 of 12 orthologous groups present.

- RlmF, 23S rRNA A1618 N6-methylase RlmF (COG3129; EC 2.1.1.181): G6N79_RS08245 (WP_103907465.1, 293 aa)
- RlmH, 23S rRNA pseudoU1915 N3-methylase RlmH (COG1576; EC 2.1.1.177): G6N79_RS07750 (WP_103907093.1, 157 aa)
- RlmK, 23S rRNA G2069 N7-methylase RlmK or C1962 C5-methylase RlmI (COG1092; EC 2.1.1.264): G6N79_RS00250 (WP_234993272.1, 299 aa), G6N79_RS17370 (WP_103905868.1, 394 aa)
- RlmL, 23S rRNA G2445 N2-methylase RlmL (COG0116; EC 2.1.1.173): G6N79_RS05505 (WP_103907945.1, 387 aa)
- RlmN, 23S rRNA A2503 and tRNA A37 adenine C2-methylase RlmN (COG0820; EC 2.1.1.192): G6N79_RS03045 (WP_103906519.1, 361 aa)
- RluA, 23S rRNA- or tRNA-specific pseudouridine synthase RluA (COG0564; EC 5.4.99.28;EC 5.4.99.29): G6N79_RS03600 (WP_103906619.1, 231 aa), G6N79_RS08625 (WP_103907873.1, 247 aa), G6N79_RS10420 (WP_103907262.1, 343 aa), G6N79_RS11415 (WP_103906427.1, 560 aa), G6N79_RS16985 (WP_103905798.1, 233 aa)
Not found in this genome: RlmE (COG0293), RlmJ (COG2961), RlmM (COG2933), RlhA (COG0826), MrnC (COG1939), YhaM (COG3481)
